MapMan bin: Solute transport > carrier-mediated transport > ZIP family > metal cation transporter (ZTP)
Species: Brachypodium distachyon
Database: MapMan bin assignment (PLAZA 5.0)
Identifier: 24.2.11.4
Parent bin: Solute transport > carrier-mediated transport > ZIP family

Genes assigned to this bin (2):
- LOC100844783 (zinc transporter ZTP29)
- LOC100845510 (zinc transporter ZTP29)
